Purine biosynthesis in Luteimonas chenhongjianii 100111

Genome GCF_002327105.1 (Gammaproteobacteria); 16 of 20 orthologous groups present.

- PurF, Glutamine phosphoribosylpyrophosphate amidotransferase (COG0034; EC 2.4.2.14): CNR27_RS06480 (WP_096297458.1, 488 aa)
  5-phospho-beta-D-ribosylamine + L-glutamate + diphosphate = 5-phospho-alpha-D-ribose 1-diphosphate + L-glutamine + H2O
- PurD, Phosphoribosylamine-glycine ligase (COG0151; EC 6.3.4.13): CNR27_RS00170 (WP_096296399.1, 434 aa)
  5-phospho-beta-D-ribosylamine + glycine + ATP = N(1)-(5-phospho-beta-D-ribosyl)glycinamide + ADP + phosphate + H(+)
- PurN, Folate-dependent phosphoribosylglycinamide formyltransferase (COG0299; EC 2.1.2.2): CNR27_RS13310 (WP_096299501.1, 218 aa)
  N(1)-(5-phospho-beta-D-ribosyl)glycinamide + (6R)-10-formyltetrahydrofolate = N(2)-formyl-N(1)-(5-phospho-beta-D-ribosyl)glycinamide + (6S)-5,6,7,8-tetrahydrofolate + H(+)
- PurT, Formate-dependent phosphoribosylglycinamide formyltransferase (COG0027; EC 2.1.2.-): CNR27_RS03620 (WP_096296976.1, 398 aa)
- PurL1, Phosphoribosylformylglycinamidine (FGAM) synthase, synthetase domain (COG0046; EC 6.3.5.3): CNR27_RS04995 (WP_096297214.1, 1301 aa)
  N(2)-formyl-N(1)-(5-phospho-beta-D-ribosyl)glycinamide + L-glutamine + ATP + H2O = 2-formamido-N(1)-(5-O-phospho-beta-D-ribosyl)acetamidine + L-glutamate + ADP + phosphate + H(+)
- PurL2, Phosphoribosylformylglycinamidine (FGAM) synthase, glutamine amidotransferase domain (COG0047; EC 6.3.5.3): CNR27_RS04995 (WP_096297214.1, 1301 aa)
  N(2)-formyl-N(1)-(5-phospho-beta-D-ribosyl)glycinamide + L-glutamine + ATP + H2O = 2-formamido-N(1)-(5-O-phospho-beta-D-ribosyl)acetamidine + L-glutamate + ADP + phosphate + H(+)
- PurM, Phosphoribosylaminoimidazole (AIR) synthetase (COG0150; EC 6.3.3.1): CNR27_RS13305 (WP_096299499.1, 351 aa)
  2-formamido-N(1)-(5-O-phospho-beta-D-ribosyl)acetamidine + ATP = 5-amino-1-(5-phospho-beta-D-ribosyl)imidazole + ADP + phosphate + H(+)
- PurK, Phosphoribosylaminoimidazole carboxylase (NCAIR synthetase) (COG0026; EC 6.3.4.18): CNR27_RS12375 (WP_096299206.1, 382 aa)
  5-amino-1-(5-phospho-beta-D-ribosyl)imidazole + hydrogencarbonate + ATP = 5-carboxyamino-1-(5-phospho-D-ribosyl)imidazole + ADP + phosphate + 2 H(+)
- PurE, Phosphoribosylcarboxyaminoimidazole (NCAIR) mutase (COG0041; EC 5.4.99.18): CNR27_RS12380 (WP_096299208.1, 167 aa)
  5-carboxyamino-1-(5-phospho-D-ribosyl)imidazole + H(+) = 5-amino-1-(5-phospho-D-ribosyl)imidazole-4-carboxylate
- PurC, Phosphoribosylaminoimidazole-succinocarboxamide (SAICAR) synthase (COG0152; EC 6.3.2.6): CNR27_RS14995 (WP_096300732.1, 298 aa)
  5-amino-1-(5-phospho-D-ribosyl)imidazole-4-carboxylate + L-aspartate + ATP = (2S)-2-[5-amino-1-(5-phospho-beta-D-ribosyl)imidazole-4-carboxamido]succinate + ADP + phosphate + 2 H(+)
- PurB, Adenylosuccinate lyase (COG0015; EC 4.3.2.2): CNR27_RS10175 (WP_096298475.1, 460 aa)
  (1) N(6)-(1,2-dicarboxyethyl)-AMP = fumarate + AMP. (2) (2S)-2-[5-amino-1-(5-phospho-beta-D-ribosyl)imidazole-4-carboxamido]succinate = 5-amino-1-(5-phospho-beta-D-ribosyl)imidazole-4-carboxamide + fumarate
- PurH, Phosphoribosylaminoimidazolecarboxamide formyltransferase (AICAR transformylase) (COG0138; EC 2.1.2.3): CNR27_RS00155 (WP_096296396.1, 533 aa)
  (6R)-10-formyltetrahydrofolate + 5-amino-1-(5-phospho-beta-D-ribosyl)imidazole-4-carboxamide = 5-formamido-1-(5-phospho-D-ribosyl)imidazole-4-carboxamide + (6S)-5,6,7,8-tetrahydrofolate
- PurA, Adenylosuccinate synthase (COG0104; EC 6.3.4.4): CNR27_RS11260 (WP_096298834.1, 430 aa)
  IMP + L-aspartate + GTP = N(6)-(1,2-dicarboxyethyl)-AMP + GDP + phosphate + 2 H(+)
- GuaB, IMP dehydrogenase/GMP reductase (COG0516; EC 1.1.1.205): CNR27_RS10435 (WP_096298551.1, 485 aa)
  IMP + NAD(+) + H2O = XMP + NADH + H(+)
- GuaA1, GMP synthase, glutamine amidotransferase domain (COG0518; EC 6.3.5.2): CNR27_RS01830 (WP_096300167.1, 243 aa), CNR27_RS10430 (WP_096300559.1, 526 aa)
  XMP + L-glutamine + ATP + H2O = GMP + L-glutamate + AMP + diphosphate + 2 H(+)
- GuaA2, GMP synthase, PP-ATPase domain/subunit (COG0519; EC 6.3.5.2): CNR27_RS10430 (WP_096300559.1, 526 aa)
  XMP + L-glutamine + ATP + H2O = GMP + L-glutamate + AMP + diphosphate + 2 H(+)
Not found in this genome: PurU (COG0788), PurS (COG1828), PurP (COG1759), PurO (COG3363)
